A KEGG organism pathway
Organism: Cyprinus carpio (common carp) (Eukaryotes > Animals > Fishes > Cypriniformes)
Genes are placed on KEGG's reference pathway by orthology. The organism may not use every step.

Reactions
- 2-trans,6-trans-Farnesal => Farnesoic acid. 2-trans,6-trans-Farnesal + NAD+ + H2O <=> Farnesoic acid + NADH + H+ (R08146, EC 1.2.1.3). Catalysed by aldehyde dehydrogenase (NAD+): aldh16a1 (109054904), 109054941, 109061803, 109074157, 109083225, 109083231, aldh3a1 (109103352), aldh3a2a (109103623).
- Cholesterol => 7-Dehydrocholesterol. Cholesterol + Oxygen + NADH + H+ <=> 7-Dehydrocholesterol + NAD+ + 2 H2O (R11007, EC 1.14.19.21). Catalysed by cholesterol 7-desaturase: 109045525.
- Cholesterol => 7-Dehydrocholesterol. Cholesterol + Oxygen + NADPH + H+ <=> 7-Dehydrocholesterol + NADP+ + 2 H2O (R11008, EC 1.14.19.21). Catalysed by cholesterol 7-desaturase: 109045525.

Name of this pathway: Insect hormone biosynthesis - Cyprinus carpio (common carp)
KEGG pathway ccar00981
Class: Metabolism > Metabolism of terpenoids and polyketides
